Organism: Streptomyces netropsis. Proteins placed by automatic annotation (unreviewed entries).

Other members. Genes: FHS38_004293 (A0A7W7LDU9)

Pathway: phytoene biosynthesis (carotenoid biosynthesis) in Streptomyces netropsis.
